Pathway: Biotin metabolism - Sinorhizobium kummerowiae
KEGG pathway skm00780
Organism: Sinorhizobium kummerowiae (Prokaryotes > Bacteria > Alphaproteobacteria > Sinorhizobium)
The steps and any description are KEGG's general ones. This genome's genes are matched to them by orthology.
Class: Metabolism > Metabolism of cofactors and vitamins

Biotin (vitamin H or vitamin B7) is the essential cofactor of biotin-dependent carboxylases, such as pyruvate carboxylase and acetyl-CoA carboxylase. Mammals cannot synthesize biotin, while in bacteria, fungi, and plants it is synthesized from pimelate thioester through different pathways. In E. coli and many organisms, pimelate thioester is derived from malonyl-ACP. The pathway starts with the methylation to malonyl-ACP methyl ester, followed by the fatty acid chain elongation cycle to form pimeloyl-ACP methyl ester, which is then demethylated to form pimeloyl-ACP. Pimeloyl-ACP is converted to biotin through the final four steps in the biotin bicyclic ring assembly, which are conserved among biotin-producing organisms. In B. subtilis, biotin is derived from pimeloyl-ACP formed by oxidative cleavage of long-chain acyl-ACPs. Some bacteria synthesize biotin from pimeloyl-CoA derived from pimelate. Biotin is covalently attached to biotin-dependent carboxylase by biotin protein ligase, also known as holocarboxylase synthase in mammals, to form an active holocarboxylase. After degradation of the biotinylated carboxylase into biocytin, it is further degraded by biotinidase to release free biotin, which is recycled in holocarboxylase synthesis. Biotin is catabolized by beta-oxidation of the valeric acid side chain or oxidation of sulfur in the heterocyclic ring.

Pimeloyl-ACP biosynthesis, BioC-BioH pathway, malonyl-ACP => pimeloyl-ACP (module M00572, partly present):
Step 1: Malonyl-[acyl-carrier protein] => Malonyl-[acp] methyl ester. Reaction R09543. No gene is listed for this step.
Step 2: Malonyl-[acp] methyl ester => 3-Ketoglutaryl-[acp] methyl ester. Malonyl-[acp] methyl ester + Malonyl-[acyl-carrier protein] <=> 3-Ketoglutaryl-[acp] methyl ester + CO2 + Acyl-carrier protein (R10115, EC 2.3.1.179, 2.3.1.41). Catalysed by 3-oxoacyl-[acyl-carrier-protein] synthase I: fabB (PZL22_003863); 3-oxoacyl-[acyl-carrier-protein] synthase II: PZL22_002188, PZL22_002189, fabF (PZL22_004762).
Step 3: 3-Ketoglutaryl-[acp] methyl ester => 3-Hydroxyglutaryl-[acp] methyl ester. 3-Ketoglutaryl-[acp] methyl ester + NADPH + H+ <=> 3-Hydroxyglutaryl-[acp] methyl ester + NADP+ (R10116, EC 1.1.1.100). Catalysed by 3-oxoacyl-[acyl-carrier protein] reductase: PZL22_001215, PZL22_003334, PZL22_003979, fabG (PZL22_004760), PZL22_004890, hsnC (PZL22_006160), PZL22_006227.
Step 4: 3-Hydroxyglutaryl-[acp] methyl ester => Enoylglutaryl-[acp] methyl ester. 3-Hydroxyglutaryl-[acp] methyl ester <=> Enoylglutaryl-[acp] methyl ester + H2O (R10117, EC 4.2.1.59). Catalysed by 3-hydroxyacyl-[acyl-carrier-protein] dehydratase: fabZ (PZL22_001666), PZL22_002190.
Step 5: Enoylglutaryl-[acp] methyl ester => Glutaryl-[acp] methyl ester. Enoylglutaryl-[acp] methyl ester + NADPH + H+ <=> Glutaryl-[acp] methyl ester + NADP+ (R10118, EC 1.3.1.10). Catalysed by enoyl-[acyl-carrier protein] reductase I: fabI (PZL22_003862), fabI (PZL22_004509).
Step 6: Glutaryl-[acp] methyl ester => 3-Ketopimeloyl-[acp] methyl ester. Glutaryl-[acp] methyl ester + Malonyl-[acyl-carrier protein] <=> 3-Ketopimeloyl-[acp] methyl ester + CO2 + Acyl-carrier protein (R10119, EC 2.3.1.179, 2.3.1.41). Catalysed by 3-oxoacyl-[acyl-carrier-protein] synthase I: fabB; 3-oxoacyl-[acyl-carrier-protein] synthase II: PZL22_002188, PZL22_002189, fabF.
Step 7: 3-Ketopimeloyl-[acp] methyl ester => 3-Hydroxypimeloyl-[acp] methyl ester. 3-Ketopimeloyl-[acp] methyl ester + NADPH + H+ <=> 3-Hydroxypimeloyl-[acp] methyl ester + NADP+ (R10120, EC 1.1.1.100). Catalysed by 3-oxoacyl-[acyl-carrier protein] reductase: PZL22_001215, PZL22_003334, PZL22_003979, fabG, PZL22_004890, hsnC, PZL22_006227.
Step 8: 3-Hydroxypimeloyl-[acp] methyl ester => Enoylpimeloyl-[acp] methyl ester. 3-Hydroxypimeloyl-[acp] methyl ester <=> Enoylpimeloyl-[acp] methyl ester + H2O (R10121, EC 4.2.1.59). Catalysed by 3-hydroxyacyl-[acyl-carrier-protein] dehydratase: fabZ, PZL22_002190.
Step 9: Enoylpimeloyl-[acp] methyl ester => Pimeloyl-[acyl-carrier protein] methyl ester. Enoylpimeloyl-[acp] methyl ester + NADPH + H+ <=> Pimeloyl-[acyl-carrier protein] methyl ester + NADP+ (R10122, EC 1.3.1.10). Catalysed by enoyl-[acyl-carrier protein] reductase I: fabI.
Step 10: Pimeloyl-[acyl-carrier protein] methyl ester => Pimeloyl-[acyl-carrier protein]. Reaction R09725. No gene is listed for this step.

Further reactions:
  Biotin => Biotinyl-5'-AMP. ATP + Biotin <=> Diphosphate + Biotinyl-5'-AMP (R01074, EC 6.3.4.15). Catalysed by BirA family transcriptional regulator, biotin operon repressor / biotin---[acetyl-CoA-carboxylase] ligase: PZL22_001439.
  Biotinyl-5'-AMP => Holo-[carboxylase]. Biotinyl-5'-AMP + Apo-[carboxylase] <=> AMP + Holo-[carboxylase] (R05145, EC 6.3.4.15). Catalysed by BirA family transcriptional regulator, biotin operon repressor / biotin---[acetyl-CoA-carboxylase] ligase: PZL22_001439.

Compounds on the reference map, across all species:
L-Lysine; Urea; Biotin; 7,8-Diaminononanoate; Pimeloyl-CoA; 8-Amino-7-oxononanoate; Malonyl-[acyl-carrier protein]; Biotinyl-CoA; Dethiobiotin; Pimelate; Biocytin; Biotinyl-5'-AMP; Holo-[carboxylase]; Malonyl-[acp] methyl ester; Pimeloyl-[acyl-carrier protein]; Pimeloyl-[acyl-carrier protein] methyl ester; 3-Ketoglutaryl-[acp] methyl ester; 3-Hydroxyglutaryl-[acp] methyl ester; Enoylglutaryl-[acp] methyl ester; Glutaryl-[acp] methyl ester; 3-Ketopimeloyl-[acp] methyl ester; 3-Hydroxypimeloyl-[acp] methyl ester; Enoylpimeloyl-[acp] methyl ester; Bisnorbiotin; Tetranorbiotin; Biotin sulfoxide; Biotin sulfone; Long-chain acyl-[acyl-carrier protein]; 8-Amino-7-(carboxyamino)nonanoate

Related pathways:
  Fatty acid biosynthesis; Lysine degradation
